One subsystem of ecMitoYeast (mitoYeast-GEM), a genome-scale metabolic model of Saccharomyces cerevisiae S288C: 7 reactions and 3 genes.

reaction | equation | compartment | EC | gene rule | PMID
2-aceto-2-hydroxybutanoate synthase (arm) | 2-oxobutanoate + H+ + pyruvate => pmet_r_0016 | mitochondrion | - | (ILV6 [YCL009C] and ILV2 [YMR108W]) or ILV2 [YMR108W] | -
2-aceto-2-hydroxybutanoate synthase (No1) | 1.7253e-05 holo_prot_P07342 + 1.7253e-05 holo_prot_P25605 + pmet_r_0016 => (S)-2-acetyl-2-hydroxybutanoate + CO2 | mitochondrion | - | ILV6 [YCL009C] and ILV2 [YMR108W] | -
2-aceto-2-hydroxybutanoate synthase (No2) | 1.7253e-05 holo_prot_P07342 + pmet_r_0016 => (S)-2-acetyl-2-hydroxybutanoate + CO2 | mitochondrion | - | ILV2 [YMR108W] | -
3-isopropylmalate dehydrogenase (No1) | (2R,3S)-3-isopropylmalate + NAD + 3.0694e-05 holo_prot_P04173 => (2S)-2-isopropyl-3-oxosuccinate + H+ + NADH | cytoplasm | - | LEU2 [YCL018W] | -
acetolactate synthase (arm) | H+ + 2 pyruvate => pmet_r_0097 | mitochondrion | - | (ILV6 [YCL009C] and ILV2 [YMR108W]) or ILV2 [YMR108W] | -
acetolactate synthase (No1) | 3.4507e-05 holo_prot_P07342 + 3.4507e-05 holo_prot_P25605 + pmet_r_0097 => 2-acetyllactic acid + CO2 | mitochondrion | - | ILV6 [YCL009C] and ILV2 [YMR108W] | -
acetolactate synthase (No2) | 3.4507e-05 holo_prot_P07342 + pmet_r_0097 => 2-acetyllactic acid + CO2 | mitochondrion | - | ILV2 [YMR108W] | -

Genes: ILV6, ILV2, LEU2

Subsystem: C5-Branched dibasic acid metabolism